Organism: Alkalilimnicola ehrlichii MLHE-1, genome GCF_000014785.1 (Gammaproteobacteria); 2 of 5 orthologous groups of one pathway present.

- XapA, Purine nucleoside phosphorylase (COG0005; EC 2.4.2.1): MLG_RS06785 (WP_011629073.1, 245 aa)
  (1) a purine D-ribonucleoside + phosphate = a purine nucleobase + alpha-D-ribose 1-phosphate. (2) a purine 2'-deoxy-D-ribonucleoside + phosphate = a purine nucleobase + 2-deoxy-alpha-D-ribose 1-phosphate
- HptA, Hypoxanthine-guanine phosphoribosyltransferase (COG0634; EC 2.4.2.8): MLG_RS06780 (WP_011629072.1, 198 aa)
  IMP + diphosphate = hypoxanthine + 5-phospho-alpha-D-ribose 1-diphosphate
Not found in this genome: DeoD (COG0813), Apt (COG0503), Hpt1 (COG2236)

Pathway or system: Purine salvage.
